Organism: Brachypodium distachyon
Source: MapMan bin assignment (PLAZA 5.0)

Genes assigned to this bin (2):
- LOC100825162 (L-arabinokinase)
- LOC100827295 (L-arabinokinase)

MapMan bin: Carbohydrate metabolism > nucleotide sugar biosynthesis > UDP-L-arabinose biosynthesis > salvage biosynthesis > L-arabinose kinase
Identifier: 3.13.7.2.1
Parent bin: Carbohydrate metabolism > nucleotide sugar biosynthesis > UDP-L-arabinose biosynthesis > salvage biosynthesis
